MapMan bin: Nucleotide metabolism > pyrimidines > catabolism > beta-ureidopropionase (PYD3)
Species: Phyllostachys edulis
Database: MapMan bin assignment (PLAZA 5.0)
Identifier: 6.2.4.5
Parent bin: Nucleotide metabolism > pyrimidines > catabolism

Genes assigned to this bin (1):
- PH02Gene06916
